Teichoic acid biosynthesis - Xylella taiwanensis
KEGG pathway xtw00552
Organism: Xylella taiwanensis (Prokaryotes > Bacteria > other Gammaproteobacteria > Xylella)
Projected from a reference pathway through KEGG orthologs, so not all of it need apply to this organism.
Class: Metabolism > Glycan biosynthesis and metabolism

Reactions
  di-trans,poly-cis-Undecaprenyl diphosphate => di-trans,poly-cis-Undecaprenyl phosphate. di-trans,poly-cis-Undecaprenyl diphosphate + H2O <=> di-trans,poly-cis-Undecaprenyl phosphate + Orthophosphate (R05627, EC 3.6.1.27). Catalysed by undecaprenyl-diphosphatase: AB672_06060.
